methyl parathion degradation in Hypericibacter adhaerens
Subsystem of Hypericibacter-adhaerens (paromita98/RECONSTRUCTION-OF-GENOME-SCALE-METABOLIC-MODEL), a genome-scale metabolic model of Hypericibacter adhaerens. It holds 3 reactions and 2 genes.

- H2O + DNTP ⇌ H+ + PNP + DETP in the cytosol. rxn03721 (EC 3.1.8.1), encoded by NZ_CP042582_1_2019455_2018775 or NZ_CP042582_1_2929175_2928288. KEGG R05421; MetaNetX MNXR109569.
- H2O + Paraoxon ⇌ H+ + PNP + Diethylphosphoric acid in the cytosol. rxn03837 (EC 3.1.8.1), encoded by NZ_CP042582_1_2019455_2018775 or NZ_CP042582_1_2929175_2928288. KEGG R05548; MetaNetX MNXR109675.
- H2O + Aryl dialkyl phosphate ⇌ H+ + Phenol + Dialkyl phosphate in the cytosol. rxn11584 (EC 3.1.8.1), encoded by NZ_CP042582_1_2019455_2018775 or NZ_CP042582_1_2929175_2928288. KEGG R03979; MetaNetX MNXR108565.

Genes: NZ_CP042582_1_2019455_2018775, NZ_CP042582_1_2929175_2928288